Steroid degradation - Nocardiopsis exhalans
KEGG pathway nex00984
Organism: Nocardiopsis exhalans (Prokaryotes > Bacteria > Actinomycetota > Nocardiopsis)
The steps and any description are KEGG's general ones. This genome's genes are matched to them by orthology.
Class: Metabolism > Xenobiotics biodegradation and metabolism

## Reactions
  Cholesterol => Cholest-4-en-3-one. Cholesterol + Oxygen <=> Cholest-4-en-3-one + Hydrogen peroxide (R01459, EC 1.1.3.6). Catalysed by cholesterol oxidase: NE857_08600.
  (2E)-3-[(3aS,4S,5R,7aS)-5-Hydroxy-7a-methyl-1-oxooctahydro-1H-inden-4-yl]prop-2-enoyl-CoA => 3-[(3aS,4S,5R,7aS)-5-Hydroxy-7a-methyl-1-oxooctahydro-1H-inden-4-yl]-3-hydroxypropanoyl-CoA. (2E)-3-[(3aS,4S,5R,7aS)-5-Hydroxy-7a-methyl-1-oxooctahydro-1H-inden-4-yl]prop-2-enoyl-CoA + H2O <=> 3-[(3aS,4S,5R,7aS)-5-Hydroxy-7a-methyl-1-oxooctahydro-1H-inden-4-yl]-3-hydroxypropanoyl-CoA (R13477, EC 4.2.1.-). Catalysed by enoyl-CoA hydratase: NE857_10160.
  3-[(3aS,4S,5R,7aS)-5-Hydroxy-7a-methyl-1-oxooctahydro-1H-inden-4-yl]-3-oxopropanoyl-CoA => Acetyl-CoA + (3aS,4S,5R,7aS)-5-Hydroxy-7a-methyl-1-oxooctahydro-1H-indene-4-carboxyl-CoA. 3-[(3aS,4S,5R,7aS)-5-Hydroxy-7a-methyl-1-oxooctahydro-1H-inden-4-yl]-3-oxopropanoyl-CoA + CoA <=> (3aS,4S,5R,7aS)-5-Hydroxy-7a-methyl-1-oxooctahydro-1H-indene-4-carboxyl-CoA + Acetyl-CoA (R13479, EC 2.3.1.16). Catalysed by acetyl-CoA acyltransferase: NE857_20405, NE857_23455, NE857_30440.
  9-Carboxy-6-methyl-3,7-dioxononanoyl-CoA => Acetyl-CoA + 7-Carboxy-4-methyl-5-oxoheptanoyl-CoA. 9-Carboxy-6-methyl-3,7-dioxononanoyl-CoA + CoA <=> 7-Carboxy-4-methyl-5-oxoheptanoyl-CoA + Acetyl-CoA (R13483, EC 2.3.1.16). Catalysed by acetyl-CoA acyltransferase: NE857_20405, NE857_23455, NE857_30440.
  Delta4-Dafachronic acid => (25S)-3-Oxocholest-4-en-26-oyl-CoA. ATP + Delta4-Dafachronic acid + CoA <=> AMP + Diphosphate + (25S)-3-Oxocholest-4-en-26-oyl-CoA (R10770, EC 6.2.1.42). Catalysed by 3-oxocholest-4-en-26-oate---CoA ligase: NE857_10065.
  (25R)-3-Oxocholest-4-en-26-oate => (25R)-3-Oxocholest-4-en-26-oyl-CoA. (25R)-3-Oxocholest-4-en-26-oate + ATP + CoA <=> (25R)-3-Oxocholest-4-en-26-oyl-CoA + AMP + Diphosphate (R13461, EC 6.2.1.42). Catalysed by 3-oxocholest-4-en-26-oate---CoA ligase: NE857_10065.
  (25R)-3-Oxocholest-4-en-26-oyl-CoA <=> (25S)-3-Oxocholest-4-en-26-oyl-CoA (R13462, EC 5.1.99.4). Catalysed by alpha-methylacyl-CoA racemase: NE857_06105.
  3,24-Dioxocholest-4-en-26-oyl-CoA => Propanoyl-CoA + 3-Oxochol-4-en-24-oyl-CoA. 3,24-Dioxocholest-4-en-26-oyl-CoA + CoA <=> 3-Oxochol-4-en-24-oyl-CoA + Propanoyl-CoA (R13467, EC 2.3.1.16). Catalysed by acetyl-CoA acyltransferase: NE857_20405, NE857_23455, NE857_30440.
  3,22-Dioxochol-4-en-24-oyl-CoA => Acetyl-CoA + 3-Oxopregnene-20-carboxyl-CoA. 3,22-Dioxochol-4-en-24-oyl-CoA + CoA <=> 3-Oxopregnene-20-carboxyl-CoA + Acetyl-CoA (R13471, EC 2.3.1.16). Catalysed by acetyl-CoA acyltransferase: NE857_20405, NE857_23455, NE857_30440.
